Organism: Bacillus methanolicus PB1. Proteins placed by automatic annotation (unreviewed entries).

Sub-pathway: CoA from (R)-pantothenate
Step 1 of 5: pantothenate kinase (EC 2.7.1.33). Genes: coaX (PB1_06897, I3E0P6)
  (R)-pantothenate + ATP = (R)-4'-phosphopantothenate + ADP + H(+) [RHEA:16373]
Step 3 of 5: phosphopantothenoylcysteine decarboxylase (EC 4.1.1.36); phosphopantothenate--cysteine ligase (CTP) (EC 6.3.2.5). Genes: coaBC (PB1_01365, I3E4Y1)
  N-[(R)-4-phosphopantothenoyl]-L-cysteine + H(+) = (R)-4'-phosphopantetheine + CO2 [RHEA:16793]
  (R)-4'-phosphopantothenate + L-cysteine + CTP = N-[(R)-4-phosphopantothenoyl]-L-cysteine + CMP + diphosphate + H(+) [RHEA:19397]
Step 4 of 5: pantetheine-phosphate adenylyltransferase (EC 2.7.7.3). Genes: coaD (PB1_01705, I3E545)
  (R)-4'-phosphopantetheine + ATP + H(+) = 3'-dephospho-CoA + diphosphate [RHEA:19801]
Step 5 of 5: dephospho-CoA kinase (EC 2.7.1.24). Genes: coaE (PB1_16744, I3DYA3)
  3'-dephospho-CoA + ATP = ADP + CoA + H(+) [RHEA:18245]

Pathway: coenzyme A biosynthesis (cofactor biosynthesis) in Bacillus methanolicus PB1.
